# Sulfur metabolism - Streptococcus vestibularis
KEGG pathway svb00920
Organism: Streptococcus vestibularis (Prokaryotes > Bacteria > Bacilli > Streptococcus)
Projected from a reference pathway through KEGG orthologs, so not all of it need apply to this organism.
Class: Metabolism > Energy metabolism

## Cysteine biosynthesis, serine => cysteine (module M00021, complete in this genome)
Step 1: L-Serine => O-Acetyl-L-serine. L-Serine + Acetyl-CoA <=> O-Acetyl-L-serine + CoA (R00586, EC 2.3.1.30). Catalysed by serine O-acetyltransferase: cysE1 (NCTC12167_00113).
Step 2: O-Acetyl-L-serine + Hydrogen sulfide => L-Cysteine. O-Acetyl-L-serine + Hydrogen sulfide <=> L-Cysteine + Acetate (R00897, EC 2.5.1.47). Catalysed by cysteine synthase: cysM1 (NCTC12167_00390).

## Further reactions
3'-Phosphoadenylyl sulfate => Adenylyl sulfate. 3'-Phosphoadenylyl sulfate + H2O <=> Adenylyl sulfate + Orthophosphate (R00508, EC 3.1.3.7). Catalysed by bifunctional oligoribonuclease and PAP phosphatase NrnA: nrnA (NCTC12167_00788).
O-Succinyl-L-homoserine + Hydrogen sulfide => Succinate + L-Homocysteine. O-Succinyl-L-homoserine + Hydrogen sulfide <=> L-Homocysteine + Succinate (R01288, EC 2.5.1.48). Catalysed by cystathionine gamma-synthase: metB (NCTC12167_00378).
Thiosulfate => Sulfite. Thiosulfate + Cyanide ion <=> Sulfite + Thiocyanate (R01931, EC 2.8.1.1). Catalysed by thiosulfate sulfurtransferase: pspE (NCTC12167_00902).
L-Homoserine => O-Succinyl-L-homoserine. Succinyl-CoA + L-Homoserine <=> CoA + O-Succinyl-L-homoserine (R01777, EC 2.3.1.46). Catalysed by homoserine O-succinyltransferase/O-acetyltransferase: metA (NCTC12167_01145).

## Modules complete in this genome
Cysteine biosynthesis, serine => cysteine (M00021)
